Pentose phosphate pathway in Tulasnella calospora MUT 4182

Class: Carbohydrate degradation. Proteins placed by automatic annotation (unreviewed entries).

Sub-pathway: D-ribose 5-phosphate from D-ribulose 5-phosphate (non-oxidative stage)
Step 1 of 1: ribose-5-phosphate isomerase (EC 5.3.1.6). Genes: M407DRAFT_241839 (A0A0C3LBP3)
  aldehydo-D-ribose 5-phosphate = D-ribulose 5-phosphate [RHEA:14657]

Sub-pathway: D-glyceraldehyde 3-phosphate and beta-D-fructose 6-phosphate from D-ribose 5-phosphate and D-xylulose 5-phosphate (non-oxidative stage)
Step 2 of 3: transaldolase (EC 2.2.1.2). Genes: M407DRAFT_241517 (A0A0C3MET7), M407DRAFT_115037 (A0A0C3Q8M5)
  D-sedoheptulose 7-phosphate + D-glyceraldehyde 3-phosphate = D-erythrose 4-phosphate + beta-D-fructose 6-phosphate [RHEA:17053]

Sub-pathway: D-ribulose 5-phosphate from D-glucose 6-phosphate (oxidative stage)
Step 1 of 3: glucose-6-phosphate dehydrogenase (NADP(+)) (EC 1.1.1.49); glucose-6-phosphate dehydrogenase [NAD(P)(+)] (EC 1.1.1.363). Genes: M407DRAFT_244236 (A0A0C3KU52)
  D-glucose 6-phosphate + NADP(+) = 6-phospho-D-glucono-1,5-lactone + NADPH + H(+) [RHEA:15841]
Step 2 of 3: 6-phosphogluconolactonase (EC 3.1.1.31). Genes: M407DRAFT_146106 (A0A0C3QQN2)
  6-phospho-D-glucono-1,5-lactone + H2O = 6-phospho-D-gluconate + H(+) [RHEA:12556]
Step 3 of 3: phosphogluconate dehydrogenase (NADP(+)-dependent, decarboxylating) (EC 1.1.1.44). Genes: M407DRAFT_24904 (A0A0C3Q7U6)
  6-phospho-D-gluconate + NADP(+) = D-ribulose 5-phosphate + CO2 + NADPH [RHEA:10116]
